Lipoprotein biosynthesis (signal peptide cleavage) in Antarcticimicrobium luteum

Class: Protein modification. Proteins placed by automatic annotation (unreviewed entries).

Other members. Genes: lspA (E1832_12815, A0A4R5V3K2)
